# Protein biosynthesis > ribosome biogenesis > large ribosomal subunit (LSU) > LSU processome > pre-60S ribosomal subunit nuclear export > export factor (ARX1)

Organism: Acer truncatum
Source: MapMan bin assignment (PLAZA 5.0)

Genes assigned to this bin (2):
- Atru.chr11.573
- Atru.chr8.2276

Identifier: 17.1.2.2.2.2
Parent bin: Protein biosynthesis > ribosome biogenesis > large ribosomal subunit (LSU) > LSU processome > pre-60S ribosomal subunit nuclear export
